Riboflavin metabolism - Takifugu rubripes (torafugu)
KEGG pathway tru00740
Organism: Takifugu rubripes (torafugu) (Eukaryotes > Animals > Fishes > other Teleostei)
Genes are placed on KEGG's reference pathway by orthology. The organism may not use every step.
Class: Metabolism > Metabolism of cofactors and vitamins

Reactions
- Riboflavin => FMN. ATP + Riboflavin <=> ADP + FMN (R00549, EC 2.7.1.26). Catalysed by riboflavin kinase: rfk (101072503).
- FMN => FAD. ATP + FMN <=> Diphosphate + FAD (R00161, EC 2.7.7.2). Catalysed by FAD synthetase: flad1 (101072172).
- FMN => Riboflavin. FMN + H2O <=> Riboflavin + Orthophosphate (R00548, EC 3.1.3.2). Catalysed by tartrate-resistant acid phosphatase type 5: acp5a (101076523); low molecular weight phosphotyrosine protein phosphatase: acp1 (101061515); lysosomal acid phosphatase: acp2 (101075817).
- Riboflavin => Reduced riboflavin. Reduced riboflavin + NADP+ <=> Riboflavin + NADPH + H+ (R05707, EC 1.5.1.30). Catalysed by biliverdin reductase / flavin reductase: blvrb (101061122).
- FAD => FMN. FAD + H2O <=> AMP + FMN (R00160, EC 3.6.1.9). Catalysed by ectonucleotide pyrophosphatase/phosphodiesterase family member 1/3: 101064921, enpp1 (101078403).
- FAD => FADH2. FAD + NADPH + H+ <=> FADH2 + NADP+ (R09520, EC 1.5.1.30). Catalysed by biliverdin reductase / flavin reductase: blvrb.
